MapMan bin: Secondary metabolism > betaines > glycinebetaine biosynthesis
Species: Miscanthus sinensis
Database: MapMan bin assignment (PLAZA 5.0)
Identifier: 9.3.1
Parent bin: Secondary metabolism > betaines
Child terms with annotated genes: Secondary metabolism > betaines > glycinebetaine biosynthesis > choline monooxygenase (2); Secondary metabolism > betaines > glycinebetaine biosynthesis > betaine-aldehyde dehydrogenase (3)

Secondary metabolism > betaines > glycinebetaine biosynthesis > choline monooxygenase (2):
Misin18G249700 Misin19G241300

Secondary metabolism > betaines > glycinebetaine biosynthesis > betaine-aldehyde dehydrogenase (3):
Misin13G107300, Misin07G309900, Misin12G107100
